# Coenzyme metabolism > iron-sulfur cluster assembly machinery > cytosolic CIA system > assembly phase > electron donor complex

Organism: Oryza alta
Source: MapMan bin assignment (PLAZA 5.0)

Coenzyme metabolism > iron-sulfur cluster assembly machinery > cytosolic CIA system > assembly phase > electron donor complex > component DRE2 (3):
GWHGAZTO032077, GWHGAZTO033121, GWHGAZTO046060

Coenzyme metabolism > iron-sulfur cluster assembly machinery > cytosolic CIA system > assembly phase > electron donor complex > component TAH18 (2):
GWHGAZTO004899, GWHGAZTO057234

Identifier: 7.11.3.1.1
Parent bin: Coenzyme metabolism > iron-sulfur cluster assembly machinery > cytosolic CIA system > assembly phase
Child terms with annotated genes: Coenzyme metabolism > iron-sulfur cluster assembly machinery > cytosolic CIA system > assembly phase > electron donor complex > component DRE2 (3); Coenzyme metabolism > iron-sulfur cluster assembly machinery > cytosolic CIA system > assembly phase > electron donor complex > component TAH18 (2)
